Transport, Outer Membrane in Rhodanobacter glycinis MO64
Subsystem of EMBL GEMs Rhodanobacter glycinis MO64, a genome-scale metabolic model of Rhodanobacter glycinis MO64. It holds 27 reactions and 13 genes.
The model file names no subsystems; reactions are grouped by the subsystem or pathway that their identifiers have in BiGG, VMH, KEGG or MetaCyc, so a group may be only a fragment of its pathway.

1. Ketogluconate transport via diffusion  extracellular to periplasm (2DHGLCNtex)
   2-Dehydro-D-gluconate [extracellular space] <=> 2-Dehydro-D-gluconate [periplasm]

2. 3,4DHBZt2 (3_4DHBZt2)
   3,4-Dihydroxybenzoate [extracellular space] <=> 3,4-Dihydroxybenzoate [periplasm]
   Genes: WP_092701938.1

3. 4-hydroxybenzaldehyde transport via diffusion (extracellular to periplasm) (4HBALDtex)
   4-Hydroxybenzaldehyde [extracellular space] <=> 4-Hydroxybenzaldehyde [periplasm]
   Genes: WP_092705246.1

4. 4-Hydroxybenzoate transport (extracellular) (4HBZtex)
   4-Hydroxybenzoate [extracellular space] <=> 4-Hydroxybenzoate [periplasm]
   Genes: WP_092705246.1

5. Arsenate transporter (extracellular to periplasm) (ASO4tex)
   Arsenate [extracellular space] <=> Arsenate [periplasm]
   Genes: WP_092705246.1

6. Deoxyadenosine transport via diffusion (extracellular to periplasm) (DADNtex)
   Deoxyadenosine [extracellular space] <=> Deoxyadenosine [periplasm]

7. Deoxycytidine transport via diffusion (extracellular to periplasm) (DCYTtex)
   Deoxycytidine [extracellular space] <=> Deoxycytidine [periplasm]

8. Fatty acid (dodecanoate) transport via facilitated irreversible diffusion (extracellular to periplasm) (DDCAtexi)
   Dodecanoate (n-C12:0) [extracellular space] => Dodecanoate (n-C12:0) [periplasm]
   Genes: WP_008207469.1

9. Deoxyuridine transport via diffusion (extracellular to periplasm) (DURItex)
   Deoxyuridine [extracellular space] <=> Deoxyuridine [periplasm]

10. Fe-enterobactin transport via ton system (extracellular) (FEENTERtonex)
   Fe-enterobactin [extracellular space] + H+ [periplasm] => H+ [cytosol] + Fe-enterobactin [periplasm]
   Genes: (WP_008211294.1 and WP_037098390.1 and WP_092702827.1) or (WP_008211294.1 and WP_037098390.1 and WP_092702811.1 and WP_092702827.1) or (WP_008211294.1 and WP_037098390.1 and WP_092702827.1 and WP_092704680.1)

11. Guanine transport via diffusion (extracellular to periplasm) (GUAtex)
   Guanine [extracellular space] <=> Guanine [periplasm]
   Genes: WP_092705246.1

12. Hexadecanoate transport via facilitated irreversible diffusion (extracellular to periplasm) (HDCAtexi)
   Hexadecanoate (n-C16:0) [extracellular space] => Hexadecanoate (n-C16:0) [periplasm]
   Genes: WP_008207469.1

13. Hexadecenoate transport via facilitated irreversible diffusion (extracellular to periplasm) (HDCEAtexi)
   Hexadecenoate (n-C16:1) [extracellular space] => Hexadecenoate (n-C16:1) [periplasm]
   Genes: WP_008207469.1

14. 4-hydroxyphenylacetate transport via diffusion (extracellular to periplasm) (HPAtex)
   4-Hydroxyphenylacetate [extracellular space] <=> 4-Hydroxyphenylacetate [periplasm]

15. Isobutyrate transport via diffusion (extracellular to periplasm) (IBTtex)
   Isobutyrate [extracellular space] <=> Isobutyrate [periplasm]
   Genes: WP_092705246.1

16. KDO(2)-lipid IV A transport via vector (periplasm to extracellular) (K2L4Atex)
   KDO(2)-lipid IV(A) [periplasm] => KDO(2)-lipid IV(A) [extracellular space]

17. Octadecanoate transport via facilitated irreversible diffusion (extracellular to periplasm) (OCDCAtexi)
   Octadecanoate (n-C18:0) [extracellular space] => Octadecanoate (n-C18:0) [periplasm]
   Genes: WP_008207469.1

18. Octadecenoate (n-C18:1) transport via facilitated irreversible diffusion (extracellular to periplasm) (OCDCEAtexi)
   Octadecenoate (n-C18:1) [extracellular space] => Octadecenoate (n-C18:1) [periplasm]
   Genes: WP_008207469.1

19. Oxalate:Formate antiporter (extracellular to periplasm) (OXFOtex)
   Oxalate [extracellular space] <=> Oxalate [periplasm]
   Genes: WP_092705246.1

20. Salmochelin S4 Fe III transport via ton system extracellular (SALCHS4FEtonex)
   H+ [periplasm] + Salmochelin-S4-Fe-III [extracellular space] => H+ [cytosol] + Salmochelin-S4-Fe-III [periplasm]
   Genes: (WP_008211294.1 and WP_037098390.1 and WP_092701330.1 and WP_092702827.1) or (WP_008211294.1 and WP_037098390.1 and WP_092702811.1 and WP_092702827.1) or (WP_008211294.1 and WP_037098390.1 and WP_092702827.1 and WP_092704680.1)

21. Toluene  outer membrane porin transport (TOLtex)
   Toluene [extracellular space] <=> Toluene [periplasm]
   Genes: WP_092705246.1

22. Tetradecanoate transport via facilitated irreversible diffusion (extracellular to periplasm) (TTDCAtexi)
   Tetradecanoate (n-C14:0) [extracellular space] => Tetradecanoate (n-C14:0) [periplasm]
   Genes: WP_008207469.1

23. Tetradecenoate transport via facilitated irreversible diffusion (extracellular to periplasm) (TTDCEAtexi)
   Tetradecenoate (n-C14:1) [extracellular space] => Tetradecenoate (n-C14:1) [periplasm]
   Genes: WP_008207469.1

24. Novobiocin transport via diffusion (extracellular to periplasm) (NOVBCNtex)
   Novobiocin [extracellular space] <=> Novobiocin [periplasm]
   Genes: none (spontaneous)

25. Novobiocin transport via TolC system (NOVBCNtpp)
   H+ [periplasm] + Novobiocin [periplasm] => H+ [cytosol] + Novobiocin [extracellular space]
   Genes: (WP_008210111.1 and WP_092700519.1 and WP_092700522.1) or (WP_008210111.1 and WP_092700522.1 and WP_092704696.1)

26. Rifampin transport via diffusion (extracellular to periplasm) (RFAMPtex)
   Rifampin [extracellular space] <=> Rifampin [periplasm]
   Genes: none (spontaneous)

27. Rifampin transport via TolC system (RFAMPtpp)
   H+ [periplasm] + Rifampin [periplasm] => H+ [cytosol] + Rifampin [extracellular space]
   Genes: (WP_008210111.1 and WP_092700519.1 and WP_092700522.1) or (WP_008210111.1 and WP_092700522.1 and WP_092704696.1)

Genes: WP_092701938.1, WP_092705246.1, WP_008207469.1, WP_008211294.1, WP_037098390.1, WP_092702827.1, WP_092702811.1, WP_092704680.1, WP_008210111.1, WP_092700519.1, WP_092700522.1, WP_092704696.1, WP_092701330.1